# Biotin metabolism - Candidatus Sodalis pierantonii
KEGG pathway pes00780
Organism: Candidatus Sodalis pierantonii (Prokaryotes > Bacteria > Enterobacteria > Sodalis)
Derived from the reference map by orthology, which does not show that the pathway is active here.
Class: Metabolism > Metabolism of cofactors and vitamins

Biotin (vitamin H or vitamin B7) is the essential cofactor of biotin-dependent carboxylases, such as pyruvate carboxylase and acetyl-CoA carboxylase. Mammals cannot synthesize biotin, while in bacteria, fungi, and plants it is synthesized from pimelate thioester through different pathways. In E. coli and many organisms, pimelate thioester is derived from malonyl-ACP. The pathway starts with the methylation to malonyl-ACP methyl ester, followed by the fatty acid chain elongation cycle to form pimeloyl-ACP methyl ester, which is then demethylated to form pimeloyl-ACP. Pimeloyl-ACP is converted to biotin through the final four steps in the biotin bicyclic ring assembly, which are conserved among biotin-producing organisms. In B. subtilis, biotin is derived from pimeloyl-ACP formed by oxidative cleavage of long-chain acyl-ACPs. Some bacteria synthesize biotin from pimeloyl-CoA derived from pimelate. Biotin is covalently attached to biotin-dependent carboxylase by biotin protein ligase, also known as holocarboxylase synthase in mammals, to form an active holocarboxylase. After degradation of the biotinylated carboxylase into biocytin, it is further degraded by biotinidase to release free biotin, which is recycled in holocarboxylase synthesis. Biotin is catabolized by beta-oxidation of the valeric acid side chain or oxidation of sulfur in the heterocyclic ring.

## Pimeloyl-ACP biosynthesis, BioC-BioH pathway, malonyl-ACP => pimeloyl-ACP (module M00572, partly present)
1. Malonyl-[acyl-carrier protein] => Malonyl-[acp] methyl ester. Reaction R09543. No gene is listed for this step.
2. Malonyl-[acp] methyl ester => 3-Ketoglutaryl-[acp] methyl ester. Malonyl-[acp] methyl ester + Malonyl-[acyl-carrier protein] <=> 3-Ketoglutaryl-[acp] methyl ester + CO2 + Acyl-carrier protein (R10115, EC 2.3.1.179, 2.3.1.41). Catalysed by 3-oxoacyl-[acyl-carrier-protein] synthase I: fabB (SOPEG_2882); 3-oxoacyl-[acyl-carrier-protein] synthase II: fabF (SOPEG_2148).
3. 3-Ketoglutaryl-[acp] methyl ester => 3-Hydroxyglutaryl-[acp] methyl ester. 3-Ketoglutaryl-[acp] methyl ester + NADPH + H+ <=> 3-Hydroxyglutaryl-[acp] methyl ester + NADP+ (R10116, EC 1.1.1.100). Catalysed by 3-oxoacyl-[acyl-carrier protein] reductase: fabG (SOPEG_2146).
4. 3-Hydroxyglutaryl-[acp] methyl ester => Enoylglutaryl-[acp] methyl ester. 3-Hydroxyglutaryl-[acp] methyl ester <=> Enoylglutaryl-[acp] methyl ester + H2O (R10117, EC 4.2.1.59). Catalysed by 3-hydroxyacyl-[acyl-carrier-protein] dehydratase: fabZ (SOPEG_3388).
5. Enoylglutaryl-[acp] methyl ester => Glutaryl-[acp] methyl ester. Enoylglutaryl-[acp] methyl ester + NADPH + H+ <=> Glutaryl-[acp] methyl ester + NADP+ (R10118, EC 1.3.1.10). Catalysed by enoyl-[acyl-carrier protein] reductase I: fabI (SOPEG_2551).
6. Glutaryl-[acp] methyl ester => 3-Ketopimeloyl-[acp] methyl ester. Glutaryl-[acp] methyl ester + Malonyl-[acyl-carrier protein] <=> 3-Ketopimeloyl-[acp] methyl ester + CO2 + Acyl-carrier protein (R10119, EC 2.3.1.179, 2.3.1.41). Catalysed by 3-oxoacyl-[acyl-carrier-protein] synthase I: fabB; 3-oxoacyl-[acyl-carrier-protein] synthase II: fabF.
7. 3-Ketopimeloyl-[acp] methyl ester => 3-Hydroxypimeloyl-[acp] methyl ester. 3-Ketopimeloyl-[acp] methyl ester + NADPH + H+ <=> 3-Hydroxypimeloyl-[acp] methyl ester + NADP+ (R10120, EC 1.1.1.100). Catalysed by 3-oxoacyl-[acyl-carrier protein] reductase: fabG.
8. 3-Hydroxypimeloyl-[acp] methyl ester => Enoylpimeloyl-[acp] methyl ester. 3-Hydroxypimeloyl-[acp] methyl ester <=> Enoylpimeloyl-[acp] methyl ester + H2O (R10121, EC 4.2.1.59). Catalysed by 3-hydroxyacyl-[acyl-carrier-protein] dehydratase: fabZ.
9. Enoylpimeloyl-[acp] methyl ester => Pimeloyl-[acyl-carrier protein] methyl ester. Enoylpimeloyl-[acp] methyl ester + NADPH + H+ <=> Pimeloyl-[acyl-carrier protein] methyl ester + NADP+ (R10122, EC 1.3.1.10). Catalysed by enoyl-[acyl-carrier protein] reductase I: fabI.
10. Pimeloyl-[acyl-carrier protein] methyl ester => Pimeloyl-[acyl-carrier protein]. Reaction R09725. No gene is listed for this step.

## Further reactions
  Biotin => Biotinyl-5'-AMP. ATP + Biotin <=> Diphosphate + Biotinyl-5'-AMP (R01074, EC 6.3.4.15). Catalysed by BirA family transcriptional regulator, biotin operon repressor / biotin---[acetyl-CoA-carboxylase] ligase: birA (SOPEG_3601).
  Biotinyl-5'-AMP => Holo-[carboxylase]. Biotinyl-5'-AMP + Apo-[carboxylase] <=> AMP + Holo-[carboxylase] (R05145, EC 6.3.4.15). Catalysed by BirA family transcriptional regulator, biotin operon repressor / biotin---[acetyl-CoA-carboxylase] ligase: birA.
